A KEGG organism pathway
Organism: Vagococcus zengguangii (Prokaryotes > Bacteria > Bacilli > Vagococcus)
Projected from a reference pathway through KEGG orthologs, so not all of it need apply to this organism.
Only part of this genome's gene assignments is listed here.

[Reactions]
  D-Glucose 1-phosphate => UDP-glucose. UTP + D-Glucose 1-phosphate <=> Diphosphate + UDP-glucose (R00289, EC 2.7.7.9). Catalysed by UTP--glucose-1-phosphate uridylyltransferase: galU (FA707_04245), galU (FA707_08510).
  beta-D-Glucose 1-phosphate <=> D-Glucose 6-phosphate (R11310, EC 5.4.2.6). Catalysed by beta-phosphoglucomutase: pgmB (FA707_01655).
  alpha,alpha'-Trehalose 6-phosphate => D-Glucose + D-Glucose 6-phosphate. H2O + alpha,alpha'-Trehalose 6-phosphate <=> D-Glucose + D-Glucose 6-phosphate (R00837, EC 3.2.1.93). Catalysed by trehalose-6-phosphate hydrolase: treC (FA707_01235).
  alpha,alpha-Trehalose => alpha,alpha'-Trehalose 6-phosphate. alpha,alpha-Trehalose + Protein N(pi)-phospho-L-histidine <=> alpha,alpha'-Trehalose 6-phosphate + Protein histidine (R02780, EC 2.7.1.201). Catalysed by sugar PTS system EIIA component: FA707_01075; trehalose PTS system EIIBC or EIIBCA component: treB (FA707_01230).
  Cellobiose => D-Glucose. Cellobiose + H2O <=> 2 D-Glucose (R00306, EC 3.2.1.21). Catalysed by beta-glucosidase: FA707_04095.
  Cellobiose => 6-Phospho-beta-D-glucosyl-(1,4)-D-glucose. Protein N(pi)-phospho-L-histidine + Cellobiose <=> Protein histidine + 6-Phospho-beta-D-glucosyl-(1,4)-D-glucose (R11172, EC 2.7.1.205). Catalysed by cellobiose PTS system EIIA component: FA707_06400, FA707_08820, FA707_08835, FA707_08865; cellobiose PTS system EIIB component: FA707_06410, FA707_08825, FA707_08840, FA707_08870; cellobiose PTS system EIIC component: FA707_01855, FA707_02170, FA707_06405, FA707_08815, FA707_08860.
  6-Phospho-beta-D-glucosyl-(1,4)-D-glucose => D-Glucose 6-phosphate + D-Glucose. 6-Phospho-beta-D-glucosyl-(1,4)-D-glucose + H2O <=> D-Glucose + D-Glucose 6-phosphate (R00839, EC 3.2.1.86). Catalysed by 6-phospho-beta-glucosidase: FA707_02015; 6-phospho-beta-glucosidase: FA707_04100, FA707_05095.
  Cellodextrin => Cellobiose + D-Glucose. Cellodextrin + (n-2) H2O <=> (n-2) D-Glucose + Cellobiose (R02887, EC 3.2.1.21). Catalysed by beta-glucosidase: FA707_04095.
  Maltose => D-Glucose + beta-D-Glucose 1-phosphate. Maltose + Orthophosphate <=> D-Glucose + beta-D-Glucose 1-phosphate (R01555, EC 2.4.1.8). Catalysed by maltose phosphorylase: FA707_01650.
  Maltose => Maltose 6'-phosphate. Protein N(pi)-phospho-L-histidine + Maltose <=> Protein histidine + Maltose 6'-phosphate (R04111, EC 2.7.1.208). Catalysed by sugar PTS system EIIA component: FA707_01075; maltose/glucose PTS system EIICB component: FA707_03540; maltose PTS system EIICB or EIICBA component: FA707_01645.
  Sucrose => D-Glucose + D-Fructose. Sucrose + H2O <=> D-Fructose + D-Glucose (R00801, EC 3.2.1.26). Catalysed by beta-fructofuranosidase: FA707_02535.
  Sucrose => Sucrose 6-phosphate. Sucrose + Protein N(pi)-phospho-L-histidine <=> Sucrose 6-phosphate + Protein histidine (R00811, EC 2.7.1.211). Catalysed by sucrose PTS system EIIBCA or EIIBC component: FA707_02530.
  Sucrose 6-phosphate => D-Fructose + D-Glucose 6-phosphate. Sucrose 6-phosphate + H2O <=> D-Fructose + D-Glucose 6-phosphate (R03921, EC 3.2.1.26). Catalysed by beta-fructofuranosidase: FA707_02535.
  beta-D-Glucoside => D-Glucose. beta-D-Glucoside + H2O <=> D-Glucose + ROH (R03527, EC 3.2.1.21). Catalysed by beta-glucosidase: FA707_04095.

The pathway described above: Starch and sucrose metabolism - Vagococcus zengguangii
KEGG pathway vao00500
Class: Metabolism > Carbohydrate metabolism
